Fructose and mannose metabolism - Herbinix luporum
KEGG pathway hsd00051
Organism: Herbinix luporum (Prokaryotes > Bacteria > Clostridia > Herbinix)
Genes are placed on KEGG's reference pathway by orthology. The organism may not use every step.
Class: Metabolism > Carbohydrate metabolism

[Reactions]
- D-Fructose => D-Fructose 6-phosphate. ATP + D-Fructose <=> ADP + D-Fructose 6-phosphate (R00760, EC 2.7.1.4). Catalysed by fructokinase: gmuE (SD1D_0282).
- D-Fructose 6-phosphate => D-Fructose 1,6-bisphosphate. ATP + D-Fructose 6-phosphate <=> ADP + D-Fructose 1,6-bisphosphate (R00756, EC 2.7.1.11). Catalysed by 6-phosphofructokinase 1: pfkA (SD1D_0392); ATP-dependent phosphofructokinase / diphosphate-dependent phosphofructokinase: SD1D_2214.
- D-Fructose 6-phosphate <=> D-Fructose 1,6-bisphosphate. Diphosphate + D-Fructose 6-phosphate <=> Orthophosphate + D-Fructose 1,6-bisphosphate (R00764, EC 2.7.1.90). Catalysed by ATP-dependent phosphofructokinase / diphosphate-dependent phosphofructokinase: SD1D_2214.
- D-Fructose 1,6-bisphosphate <=> D-Glyceraldehyde 3-phosphate. D-Fructose 1,6-bisphosphate <=> Glycerone phosphate + D-Glyceraldehyde 3-phosphate (R01068, EC 4.1.2.13). Catalysed by fructose-bisphosphate aldolase, class II: fba (SD1D_0426).
- D-Glyceraldehyde 3-phosphate <=> Glycerone phosphate (R01015, EC 5.3.1.1). Catalysed by triosephosphate isomerase (TIM): tpiA (SD1D_1707).
- D-Fructose 1-phosphate <=> Glycerone phosphate + D-Glyceraldehyde (R02568, EC 4.1.2.13). Catalysed by fructose-bisphosphate aldolase, class II: fba.
- alpha-D-Glucose <=> D-Fructose (R00878, EC 5.3.1.5). Catalysed by xylose isomerase: xylA (SD1D_0722).
- D-Allose 6-phosphate <=> D-Allulose 6-phosphate (R09030, EC 5.3.1.6). Catalysed by ribose 5-phosphate isomerase B: SD1D_0168.
